IAA biosynthesis VI (via indole-3-acetamide)

Organism: Arachis duranensis
Source: Plant Reactome R-ADU-1119388; GO: obsolete indoleacetic acid biosynthetic process via tryptophan (GO:0009848)

Inferred computationally, by protein orthology, from the curated rice pathway; names of forms and residue numbers follow that pathway's proteins.

Parent pathway: Hormone signaling, transport, and metabolism

Steps:

Reaction 1: indole acetamide hydrolase/amidase
indole-3-acetamide + H2O → IAA + NH3
Compartment: cytosol
Catalysed by: Aradu.Q41F1, amidase activity (EC 3.5.1.4)
Where:
  IAA = indole-3-acetic acid

Genes (1): Aradu.Q41F1